Organism: Corynespora cassiicola Philippines. Proteins placed by automatic annotation (unreviewed entries).

Other members. Genes: BS50DRAFT_163356 (A0A2T2N6J6)

Pathway: glycerol degradation via glycerol kinase pathway (polyol metabolism) in Corynespora cassiicola Philippines.
